Pathway: Ubiquinone and other terpenoid-quinone biosynthesis - Rubrobacter radiotolerans
KEGG pathway rrd00130
Organism: Rubrobacter radiotolerans (Prokaryotes > Bacteria > Actinomycetota > Rubrobacter)
Genes are placed on KEGG's reference pathway by orthology. The organism may not use every step.
Class: Metabolism > Metabolism of cofactors and vitamins

Ubiquinone (UQ), also called coenzyme Q, and plastoquinone (PQ) are electron carriers in oxidative phosphorylation and photosynthesis, respectively. The quinoid nucleus of ubiquinone is derived from the shikimate pathway; 4-hydroxybenzoate is directly formed from chorismate in bacteria, while it can be formed from either chorismate or tyrosine in yeast. The following biosynthesis of terpenoid moiety involves reactions of prenylation, decarboxylation, and three hydroxylations alternating with three methylations. The order of these reactions are somewhat different between bacteria and yeast. Phylloquinone (vitamin K1), menaquinone (vitamin K2), and tocopherol (vitamin E) are fat-soluble vitamins. Phylloquinone is a compound present in all photosynthetic plants serving as a cofactor for photosystem I-mediated electron transport. Menaquinone is an obligatory component of the electron-transfer pathway in bacteria.

## Menaquinone biosynthesis, chorismate (+ polyprenyl-PP) => menaquinol (module M00116, complete in this genome)
1. Chorismate <=> Isochorismate (R01717, EC 5.4.4.2). Catalysed by menaquinone-specific isochorismate synthase: RradSPS_2316.
2. Isochorismate => 2-Succinyl-5-enolpyruvyl-6-hydroxy-3-cyclohexene-1-carboxylate. Isochorismate + 2-Oxoglutarate <=> 2-Succinyl-5-enolpyruvyl-6-hydroxy-3-cyclohexene-1-carboxylate + CO2 (R08165, EC 2.2.1.9). Catalysed by 2-succinyl-5-enolpyruvyl-6-hydroxy-3-cyclohexene-1-carboxylate synthase: RradSPS_2315.
3. 2-Succinyl-5-enolpyruvyl-6-hydroxy-3-cyclohexene-1-carboxylate => (1R,6R)-6-Hydroxy-2-succinylcyclohexa-2,4-diene-1-carboxylate. 2-Succinyl-5-enolpyruvyl-6-hydroxy-3-cyclohexene-1-carboxylate <=> (1R,6R)-6-Hydroxy-2-succinylcyclohexa-2,4-diene-1-carboxylate + Pyruvate (R08166, EC 4.2.99.20). Catalysed by 2-succinyl-6-hydroxy-2,4-cyclohexadiene-1-carboxylate synthase: RradSPS_2312.
4. (1R,6R)-6-Hydroxy-2-succinylcyclohexa-2,4-diene-1-carboxylate => 2-Succinylbenzoate. 2-Succinylbenzoate + H2O <=> (1R,6R)-6-Hydroxy-2-succinylcyclohexa-2,4-diene-1-carboxylate (R04031, EC 4.2.1.113). Catalysed by o-succinylbenzoate synthase: RradSPS_2310.
5. 2-Succinylbenzoate => 2-Succinylbenzoyl-CoA. ATP + 2-Succinylbenzoate + CoA <=> AMP + Diphosphate + 2-Succinylbenzoyl-CoA (R04030, EC 6.2.1.26). Catalysed by o-succinylbenzoate---CoA ligase: RradSPS_2309.
6. 2-Succinylbenzoyl-CoA <=> 1,4-Dihydroxy-2-naphthoyl-CoA. 2-Succinylbenzoyl-CoA <=> 1,4-Dihydroxy-2-naphthoyl-CoA + H2O (R07263, EC 4.1.3.36). Catalysed by naphthoate synthase: RradSPS_2311.
7. 1,4-Dihydroxy-2-naphthoyl-CoA => 1,4-Dihydroxy-2-naphthoate. 1,4-Dihydroxy-2-naphthoyl-CoA + H2O <=> 1,4-Dihydroxy-2-naphthoate + CoA (R07262, EC 3.1.2.28). Catalysed by 1,4-dihydroxy-2-naphthoyl-CoA hydrolase: RradSPS_2535.
8. 1,4-Dihydroxy-2-naphthoate + all-trans-Polyprenyl diphosphate => Demethylmenaquinol. all-trans-Polyprenyl diphosphate + 1,4-Dihydroxy-2-naphthoate <=> Demethylmenaquinol + Diphosphate + CO2 (R10757, EC 2.5.1.74). Catalysed by 1,4-dihydroxy-2-naphthoate polyprenyltransferase: RradSPS_1746.
9. Demethylmenaquinol => Menaquinol. Demethylmenaquinol + S-Adenosyl-L-methionine <=> Menaquinol + S-Adenosyl-L-homocysteine (R09736, EC 2.1.1.163). Catalysed by demethylmenaquinone methyltransferase / 2-methoxy-6-polyprenyl-1,4-benzoquinol methylase: RradSPS_1751.

## Further reactions
- 2-Methoxy-6-all-trans-polyprenyl-1,4-benzoquinol => 5-Methoxy-2-methyl-3-(all-trans-polyprenyl)benzene-1,4-diol. S-Adenosyl-L-methionine + 2-Methoxy-6-all-trans-polyprenyl-1,4-benzoquinol <=> S-Adenosyl-L-homocysteine + 5-Methoxy-2-methyl-3-(all-trans-polyprenyl)benzene-1,4-diol (R09737, EC 2.1.1.201). Catalysed by demethylmenaquinone methyltransferase / 2-methoxy-6-polyprenyl-1,4-benzoquinol methylase: RradSPS_1751.
- Phylloquinone => Phylloquinol. Phylloquinone + NADH + H+ <=> Phylloquinol + NAD+ (R03816, EC 1.6.5.2). Catalysed by NAD(P)H dehydrogenase (quinone): RradSPS_2011.
- Menaquinone => Menaquinol. Menaquinone + H+ + NADH <=> Menaquinol + NAD+ (R02964, EC 1.6.5.2). Catalysed by NAD(P)H dehydrogenase (quinone): RradSPS_2011.
- 2-Polyprenyl-6-methoxy-1,4-benzoquinone + S-Adenosyl-L-methionine <=> 2-Polyprenyl-3-methyl-6-methoxy-1,4-benzoquinone + S-Adenosyl-L-homocysteine (R08774). Catalysed by demethylmenaquinone methyltransferase / 2-methoxy-6-polyprenyl-1,4-benzoquinol methylase: RradSPS_1751.

## Modules complete in this genome
- Menaquinone biosynthesis, chorismate (+ polyprenyl-PP) => menaquinol (M00116)
